MapMan bin: RNA processing > mRNA sequestration > mRNA-binding regulatory factor (TZF)
Species: Medicago truncatula
Database: MapMan bin assignment (PLAZA 5.0)
Identifier: 16.8.2
Parent bin: RNA processing > mRNA sequestration

Genes assigned to this bin (19):
Medtr0728s0020, Medtr1g050438, Medtr1g075890, Medtr2g090605, Medtr3g029590, Medtr3g070880, Medtr3g103960, Medtr3g435590, Medtr3g435680, Medtr3g464260, Medtr3g464270, Medtr3g464280, Medtr3g464290, Medtr4g078660, Medtr5g071070, Medtr5g082830, Medtr6g090380, Medtr7g092070, Medtr8g102100
